Organism: Trichormus variabilis SAG 1403-4b. Proteins placed by automatic annotation (unreviewed entries).

Member: o-succinylbenzoate synthase (EC 4.2.1.113). Genes: menC (DSM107003_48080, A0A3S1A327)
  (1R,6R)-6-hydroxy-2-succinyl-cyclohexa-2,4-diene-1-carboxylate = 2-succinylbenzoate + H2O [RHEA:10196]
Member: 2-succinyl-5-enolpyruvyl-6-hydroxy-3-cyclohexene-1-carboxylic-acid synthase (EC 2.2.1.9). Genes: menD (DSM107003_18030, A0A433UVT2)
  isochorismate + 2-oxoglutarate + H(+) = 5-enolpyruvoyl-6-hydroxy-2-succinyl-cyclohex-3-ene-1-carboxylate + CO2 [RHEA:25593]
Member: 1,4-dihydroxy-2-naphthoyl-CoA hydrolase (EC 3.1.2.28). Genes: DSM107003_48060 (A0A3S1A3Q1)
  1,4-dihydroxy-2-naphthoyl-CoA + H2O = 1,4-dihydroxy-2-naphthoate + CoA + H(+) [RHEA:26309]
Member: 1,4-dihydroxy-2-naphthoyl-CoA synthase (EC 4.1.3.36). Genes: menB (DSM107003_18020, A0A433UVX2)
  2-succinylbenzoyl-CoA + H(+) = 1,4-dihydroxy-2-naphthoyl-CoA + H2O [RHEA:26562]
Member: demethylphylloquinol methyltransferase (EC 2.1.1.329). Genes: menG (DSM107003_28890, A0A433UPD2)
  demethylphylloquinol + S-adenosyl-L-methionine = phylloquinol + S-adenosyl-L-homocysteine + H(+) [RHEA:40551]
Member: 2-carboxy-1,4-naphthoquinone phytyltransferase (EC 2.5.1.130). Genes: menA (DSM107003_48090, A0A3S1BWF9)
  2-carboxy-1,4-naphthoquinone + phytyl diphosphate + H(+) = demethylphylloquinone + CO2 + diphosphate [RHEA:47740]

Pathway: phylloquinone biosynthesis (cofactor biosynthesis) in Trichormus variabilis SAG 1403-4b.
